Pathway: Folate biosynthesis - Myotis davidii (David's myotis)
KEGG pathway myd00790
Organism: Myotis davidii (David's myotis) (Eukaryotes > Animals > Mammals > Chiroptera)
Projected from a reference pathway through KEGG orthologs, so not all of it need apply to this organism.
Class: Metabolism > Metabolism of cofactors and vitamins

Molybdenum cofactor biosynthesis, GTP => molybdenum cofactor (module M00880, complete in this genome):
(1) GTP => (8S)-3',8-Cyclo-7,8-dihydroguanosine 5'-triphosphate. GTP + S-Adenosyl-L-methionine + Reduced acceptor <=> (8S)-3',8-Cyclo-7,8-dihydroguanosine 5'-triphosphate + 5'-Deoxyadenosine + L-Methionine + Acceptor (R09394, EC 4.1.99.22). Catalysed by GTP 3',8-cyclase / cyclic pyranopterin monophosphate synthase: MOCS1 (102773492).
(2) (8S)-3',8-Cyclo-7,8-dihydroguanosine 5'-triphosphate => Precursor Z. (8S)-3',8-Cyclo-7,8-dihydroguanosine 5'-triphosphate + H2O <=> Precursor Z + Diphosphate (R11372, EC 4.6.1.17). Catalysed by GTP 3',8-cyclase / cyclic pyranopterin monophosphate synthase: MOCS1.
(3) Precursor Z => Molybdopterin. Precursor Z + 2 Thiocarboxy-[sulfur-carrier protein] <=> Molybdopterin + 2 Sulfur-carrier protein (R09395, EC 2.8.1.12). Catalysed by molybdopterin synthase catalytic subunit: MOCS2 (102751417).
(4) Molybdopterin => Adenylated molybdopterin. ATP + Molybdopterin <=> Diphosphate + Adenylated molybdopterin (R09726, EC 2.7.7.75). Catalysed by gephyrin: 102755735.
(5) Adenylated molybdopterin => Molybdoenzyme molybdenum cofactor. Adenylated molybdopterin + Molybdate <=> Molybdoenzyme molybdenum cofactor + AMP + H2O (R09735, EC 2.10.1.1). Catalysed by gephyrin: 102755735.

Tetrahydrofolate biosynthesis, GTP => THF (module M00126, partly present):
(1) GTP => Formamidopyrimidine nucleoside triphosphate. GTP + H2O <=> Formamidopyrimidine nucleoside triphosphate (R00428, EC 3.5.4.16). Catalysed by GTP cyclohydrolase IA: GCH1 (102767319).
(2) Formamidopyrimidine nucleoside triphosphate => 2,5-Diaminopyrimidine nucleoside triphosphate. Formamidopyrimidine nucleoside triphosphate + H2O <=> 2,5-Diaminopyrimidine nucleoside triphosphate + Formate (R05046, EC 3.5.4.16). Catalysed by GTP cyclohydrolase IA: GCH1.
(3) 2,5-Diaminopyrimidine nucleoside triphosphate <=> 2,5-Diamino-6-(5'-triphosphoryl-3',4'-trihydroxy-2'-oxopentyl)-amino-4-oxopyrimidine (R05048, EC 3.5.4.16). Catalysed by GTP cyclohydrolase IA: GCH1.
(4) 2,5-Diamino-6-(5'-triphosphoryl-3',4'-trihydroxy-2'-oxopentyl)-amino-4-oxopyrimidine => 7,8-Dihydroneopterin 3'-triphosphate. 7,8-Dihydroneopterin 3'-triphosphate + H2O <=> 2,5-Diamino-6-(5'-triphosphoryl-3',4'-trihydroxy-2'-oxopentyl)-amino-4-oxopyrimidine (R04639, EC 3.5.4.16). Catalysed by GTP cyclohydrolase IA: GCH1.
(5) 7,8-Dihydroneopterin 3'-triphosphate => Dihydroneopterin phosphate. Reaction R04638. No gene is listed for this step.
(6) Dihydroneopterin phosphate => 7,8-Dihydroneopterin. Reaction R04621. No gene is listed for this step.
- Alternative to steps 5-6: 7,8-Dihydroneopterin 3'-triphosphate => 7,8-Dihydroneopterin. 7,8-Dihydroneopterin 3'-triphosphate + 3 H2O <=> 7,8-Dihydroneopterin + 3 Orthophosphate (R04620, EC 3.1.3.1). Catalysed by alkaline phosphatase: 102755453, ALPI (102755737), ALPL (102760517).
(7) 7,8-Dihydroneopterin => 6-(Hydroxymethyl)-7,8-dihydropterin. Reaction R03504. No gene is listed for this step.
(8) 6-(Hydroxymethyl)-7,8-dihydropterin => 6-Hydroxymethyl-7,8-dihydropterin diphosphate. Reaction R03503. No gene is listed for this step.
(9) From the product of step 7: 6-(Hydroxymethyl)-7,8-dihydropterin => Dihydropteroate. Reaction R03066. No gene is listed for this step.
(10) From the product of step 8: 6-Hydroxymethyl-7,8-dihydropterin diphosphate => Dihydropteroate. Reaction R03067. No gene is listed for this step.
(11) Dihydropteroate => Dihydrofolate. ATP + Dihydropteroate + L-Glutamate <=> ADP + Orthophosphate + Dihydrofolate (R02237, EC 6.3.2.17). Catalysed by folylpolyglutamate synthase: FPGS (102759212).
(12) Dihydrofolate <=> Tetrahydrofolate. Tetrahydrofolate + NAD+ <=> Dihydrofolate + NADH + H+ (R00936, EC 1.5.1.3). Catalysed by dihydrofolate reductase: DHFR (102754864). Alternatively: Tetrahydrofolate + NADP+ <=> Dihydrofolate + NADPH + H+ (R00939, EC 1.5.1.3). Catalysed by dihydrofolate reductase: DHFR.

Further reactions:
- 6-Pyruvoyltetrahydropterin => Tetrahydrobiopterin. Tetrahydrobiopterin + 2 NADP+ <=> 6-Pyruvoyltetrahydropterin + 2 NADPH + 2 H+ (R08208, EC 1.1.1.153). Catalysed by sepiapterin reductase: SPR (102762416).
- Dihydrofolate <=> Folate. Dihydrofolate + NAD+ <=> Folate + NADH + H+ (R02235, EC 1.5.1.3). Catalysed by dihydrofolate reductase: DHFR.
- Folate => Tetrahydrofolate. Tetrahydrofolate + 2 NAD+ <=> Folate + 2 NADH + 2 H+ (R00937, EC 1.5.1.3). Catalysed by dihydrofolate reductase: DHFR.
- Tetrahydrofolate <=> THF-L-glutamate. ATP + Tetrahydrofolate + L-Glutamate <=> ADP + Orthophosphate + THF-L-glutamate (R00942, EC 6.3.2.17). Catalysed by folylpolyglutamate synthase: FPGS.
- Folate => Tetrahydrofolate. Tetrahydrofolate + 2 NADP+ <=> Folate + 2 NADPH + 2 H+ (R00940, EC 1.5.1.3). Catalysed by dihydrofolate reductase: DHFR.
- Dihydrofolate <=> Folate. Dihydrofolate + NADP+ <=> Folate + NADPH + H+ (R02236, EC 1.5.1.3). Catalysed by dihydrofolate reductase: DHFR.
- 6-Pyruvoyltetrahydropterin => 6-Lactoyl-5,6,7,8-tetrahydropterin. 6-Lactoyl-5,6,7,8-tetrahydropterin + NADP+ <=> 6-Pyruvoyltetrahydropterin + NADPH + H+ (R04285, EC 1.1.1.184, 1.1.1.21). Catalysed by aldehyde reductase: AKR1B1 (102753092), AKR1B10 (102772161); carbonyl reductase 1: CBR1 (102773942).
- 6-Lactoyl-5,6,7,8-tetrahydropterin => Tetrahydrobiopterin. Tetrahydrobiopterin + NADP+ <=> 6-Lactoyl-5,6,7,8-tetrahydropterin + NADPH + H+ (R01813, EC 1.1.1.153). Catalysed by sepiapterin reductase: SPR.
- Tetrahydrobiopterin => 4a-Hydroxytetrahydrobiopterin. L-Phenylalanine + Tetrahydrobiopterin + Oxygen <=> L-Tyrosine + 4a-Hydroxytetrahydrobiopterin (R07211, EC 1.14.16.1). Catalysed by phenylalanine-4-hydroxylase: PAH (102752111).
- 4a-Hydroxytetrahydrobiopterin => Dihydrobiopterin. 4a-Hydroxytetrahydrobiopterin <=> Dihydrobiopterin + H2O (R04734, EC 4.2.1.96). Catalysed by 4a-hydroxytetrahydrobiopterin dehydratase: PCBD2 (102753906), PCBD1 (102766432).
- Dihydrobiopterin <=> Tetrahydrobiopterin. Dihydrobiopterin + NADH + H+ <=> Tetrahydrobiopterin + NAD+ (R01793, EC 1.5.1.34). Catalysed by dihydropteridine reductase: QDPR (102770346).
- Tetrahydrobiopterin => 4a-Hydroxytetrahydrobiopterin. L-Tyrosine + Tetrahydrobiopterin + Oxygen <=> 3,4-Dihydroxy-L-phenylalanine + 4a-Hydroxytetrahydrobiopterin (R07212, EC 1.14.16.2). Catalysed by tyrosine 3-monooxygenase: TH (102756871).
- Tetrahydrobiopterin => 4a-Hydroxytetrahydrobiopterin. L-Tryptophan + Tetrahydrobiopterin + Oxygen <=> 5-Hydroxy-L-tryptophan + 4a-Hydroxytetrahydrobiopterin (R07213, EC 1.14.16.4). Catalysed by tryptophan 5-monooxygenase: TPH2 (102753485), TPH1 (102767513).
- Dihydrobiopterin <=> Tetrahydrobiopterin. Dihydrobiopterin + NADPH + H+ <=> Tetrahydrobiopterin + NADP+ (R01794, EC 1.5.1.34). Catalysed by dihydropteridine reductase: QDPR.
- 7,8-Dihydrobiopterin => Tetrahydrobiopterin. Tetrahydrobiopterin + NADP+ <=> 7,8-Dihydrobiopterin + NADPH + H+ (R11765, EC 1.5.1.3). Catalysed by dihydrofolate reductase: DHFR.
- Sepiapterin => 7,8-Dihydrobiopterin. 7,8-Dihydrobiopterin + NADP+ <=> Sepiapterin + NADPH + H+ (R02975, EC 1.1.1.153, 1.1.1.184). Catalysed by sepiapterin reductase: SPR; carbonyl reductase 1: CBR1.
- 6-Pyruvoyltetrahydropterin => 6-(1'-Hydroxy-2'-oxopropyl)-tetrahydropterin. 6-(1'-Hydroxy-2'-oxopropyl)-tetrahydropterin + NADP+ <=> 6-Pyruvoyltetrahydropterin + NADPH + H+ (R11763, EC 1.1.1.153, 1.1.1.213). Catalysed by sepiapterin reductase: SPR; aldo-keto reductase family 1 member C3: 102751586, 102763642.
- 6-(1'-Hydroxy-2'-oxopropyl)-tetrahydropterin => Tetrahydrobiopterin. Tetrahydrobiopterin + NADP+ <=> 6-(1'-Hydroxy-2'-oxopropyl)-tetrahydropterin + NADPH + H+ (R11764, EC 1.1.1.21). Catalysed by aldehyde reductase: AKR1B1, AKR1B10.
- Molybdoenzyme molybdenum cofactor => Thio-molybdenum cofactor. Molybdoenzyme molybdenum cofactor + L-Cysteine + Reduced acceptor + H+ <=> Thio-molybdenum cofactor + L-Alanine + H2O + Acceptor (R11583, EC 2.8.1.9). Catalysed by molybdenum cofactor sulfurtransferase: MOCOS (102753138).
- THF-polyglutamate <=> THF-polyglutamate. ATP + THF-polyglutamate(n) + L-Glutamate <=> ADP + Orthophosphate + THF-polyglutamate(n+1) (R04241, EC 6.3.2.17). Catalysed by folylpolyglutamate synthase: FPGS.
- THF-polyglutamate => Tetrahydrofolate. THF-polyglutamate + (n-1) H2O <=> Tetrahydrofolate + (n-1) L-Glutamate (R04242, EC 3.4.19.9). Catalysed by gamma-glutamyl hydrolase: GGH (102768461).

Modules complete in this genome:
- Molybdenum cofactor biosynthesis, GTP => molybdenum cofactor (M00880)
